One subsystem of EMBL GEMs Marinobacterium profundum PAMC 27536, a genome-scale metabolic model of Marinobacterium profundum PAMC 27536: 13 reactions and 19 genes.
The model file names no subsystems; reactions are grouped by the subsystem or pathway that their identifiers have in BiGG, VMH, KEGG or MetaCyc, so a group may be only a fragment of its pathway.

reaction | equation | compartment | EC | gene rule | PMID
Aspartate-semialdehyde dehydrogenase | L-Aspartate 4-semialdehyde + NADP+ + Phosphate <=> 4-Phospho-L-aspartate + H+ + NADPH | cytosol | 1.2.1.11 | WP_067289778.1 or WP_067289780.1 | -
Aspartate kinase | L-Aspartate + ATP <=> 4-Phospho-L-aspartate + ADP | cytosol | 2.7.2.4 | WP_067286545.1 or WP_067288380.1 | -
L-allo-threonine dehydrogenase | L-Allo-threonine + NADP+ <=> L-2-Amino-3-oxobutanoate + H+ + NADPH | cytosol | 1.1.1.381 | - | -
Dihydrodipicolinate synthase | L-Aspartate 4-semialdehyde + Pyruvate => 2,3-Dihydrodipicolinate + H+ + 2 H2O | cytosol | - | WP_067288075.1 or WP_067296400.1 | -
Dihydrodipicolinate reductase (NADPH) | 2,3-Dihydrodipicolinate + H+ + NADPH => NADP+ + 2,3,4,5-Tetrahydrodipicolinate | cytosol | 1.3.1.26 | WP_067286292.1 | -
Tetrahydrodipicolinate succinylase | H2O + Succinyl-CoA + 2,3,4,5-Tetrahydrodipicolinate => CoA + N-Succinyl-2-L-amino-6-oxoheptanedioate | cytosol | 2.3.1.117 | WP_067298088.1 | -
Succinyldiaminopimelate transaminase | 2-Oxoglutarate + N-Succinyl-LL-2,6-diaminoheptanedioate <=> L-Glutamate + N-Succinyl-2-L-amino-6-oxoheptanedioate | cytosol | 2.6.1.17 | WP_067296318.1 or WP_067298095.1 or WP_082708399.1 | -
Homoserine kinase | ATP + L-Homoserine => ADP + H+ + O-Phospho-L-homoserine | cytosol | 2.7.1.39 | WP_067289409.1 | -
Threonine synthase | H2O + O-Phospho-L-homoserine => Phosphate + L-Threonine | cytosol | 4.2.3.1 | WP_067286216.1 | -
Succinyl-diaminopimelate desuccinylase | H2O + N-Succinyl-LL-2,6-diaminoheptanedioate => LL-2,6-Diaminoheptanedioate + Succinate | cytosol | 3.5.1.18 | WP_067286360.1 or WP_067298085.1 | -
Diaminopimelate epimerase | LL-2,6-Diaminoheptanedioate <=> Meso-2,6-Diaminoheptanedioate | cytosol | 5.1.1.7 | WP_067286475.1 | -
Diaminopimelate decarboxylase | Meso-2,6-Diaminoheptanedioate + H+ => CO2 + L-Lysine | cytosol | 4.1.1.20 | WP_067286477.1 or WP_067297869.1 | -
Lysine decarboxylase | H+ + L-Lysine => 1,5-Diaminopentane + CO2 | cytosol | 4.1.1.18 | WP_067286816.1 | -

Genes: WP_067289778.1, WP_067289780.1, WP_067286545.1, WP_067288380.1, WP_067286477.1, WP_067297869.1, WP_067286475.1, WP_067286292.1, WP_067288075.1, WP_067296400.1, WP_067289409.1, WP_067286816.1, WP_067286360.1, WP_067298085.1, WP_067296318.1, WP_067298095.1, WP_082708399.1, WP_067298088.1, WP_067286216.1

Subsystem: Threonine and Lysine Metabolism